Target: ABHD16A
Organism: Homo sapiens
Evidence: text mining, prediction, high-throughput screens or automatic expansion of pathway diagrams; not curated as such by hand
Identifier: O95870
Protein name: Phosphatidylserine lipase ABHD16A

Text-mined or predicted regulation:
Transcription factors without a cited paper, each regulates transcription of ABHD16A: CEBPB [ENCODE-proximal]; ZNF639 [ReMap, DoRothEA confidence D]